Organism: Setaria viridis

Inferred computationally, by protein orthology, from the curated rice pathway; names of forms and residue numbers follow that pathway's proteins.

Steps (the source gives no order; links and order are inferred where one step's product is used by another):

Reaction 1: PIN2 [endosome] PIN2 [plasma membrane]
PIN2 (LOC117851751) [endosome] -> LOC117851751 [plasma membrane]
Activated by: VLN2 (LOC117835118) [cytosol]
Next: step 2

Reaction 2: Auxin efflux transport (plasma membrane)
IAA(-) [cytosol] -> IAA(-) [periplasmic space]
Enzyme or catalyst: LOC117851751 [plasma membrane]
Where:
  IAA(-) = indole-3-acetate
Follows, from another pathway: Polar auxin transport

Reaction 3: Interaction between OsPIL15 and pfr
LOC117836519 [nucleoplasm] + PIL15 (LOC140222712) [nucleoplasm] -> PIL15-PfrB
Where:
  PIL15-PfrB = complex of LOC117836519, PIL15 (LOC140222712)

Genes (4): LOC117835118, LOC117836519, LOC117851751, LOC140222712

These steps make up the pathway: Gravity sensing and statolith sedimentation
Plant Reactome R-SVI-9924494; GO: gravitropism (GO:0009630)

Parent pathway: Root gravitropism; Shoot gravitropism: development, growth, and architecture of shoot in response to gravity